Organism: Anaerobutyricum hallii EH1, genome GCF_900209925.1 (Clostridia); 11 of 12 orthologous groups of one pathway present.

- ArgJ, Glutamate N-acetyltransferase (ornithine transacetylase) (COG1364; EC 2.3.1.1;EC 2.3.1.35): EHLA_RS09080 (WP_096240430.1, 408 aa)
- ArgB, N-acetylglutamate kinase (COG0548; EC 2.7.2.8): EHLA_RS09075 (WP_096240428.1, 298 aa)
- ArgC, N-acetyl-gamma-glutamylphosphate reductase (COG0002; EC 1.2.1.38): EHLA_RS09085 (WP_021906723.1, 346 aa)
- ArgD, Acetylornithine aminotransferase (COG0160; EC 2.6.1.11): EHLA_RS15290 (WP_096241414.1, 451 aa)
- ArgD, Acetylornithine aminotransferase (COG4992; EC 2.6.1.11;EC 2.6.1.17): EHLA_RS09070 (WP_096240426.1, 400 aa), EHLA_RS15280 (WP_096241412.1, 404 aa)
- ArgE, Acetylornithine deacetylase (COG0624; EC 3.5.1.16): EHLA_RS05565 (WP_278277472.1, 96 aa), EHLA_RS07955 (WP_096240151.1, 478 aa), EHLA_RS09175 (WP_096240453.1, 418 aa)
- CarA, Carbamoylphosphate synthase small subunit (COG0505; EC 6.3.5.5): EHLA_RS03895 (WP_021907382.1, 359 aa)
- CarB, Carbamoylphosphate synthase large subunit (COG0458; EC 6.3.5.5): EHLA_RS03900 (WP_096239388.1, 1077 aa)
- ArgF, Ornithine carbamoyltransferase (COG0078; EC 2.1.3.3): EHLA_RS01115 (WP_096238994.1, 328 aa)
- ArgG, Argininosuccinate synthase (COG0137; EC 6.3.4.5): EHLA_RS09090 (WP_096240432.1, 409 aa)
- ArgH, Argininosuccinate lyase (COG0165; EC 4.3.2.1): EHLA_RS09155 (WP_021907269.1, 461 aa)
Not found in this genome: ArgA (COG1246)

Pathway or system: Arginine biosynthesis.
